One subsystem of EMBL GEMs Arenimonas metalli CF5 1, a genome-scale metabolic model of Arenimonas metalli CF5 1: 8 reactions and 5 genes.
The model file names no subsystems; reactions are grouped by the subsystem or pathway that their identifiers have in BiGG, VMH, KEGG or MetaCyc, so a group may be only a fragment of its pathway.

reaction | equation | compartment | EC | gene rule | PMID
Agmatine deaminase | Agmatine + H2O => H+ + Ammonium + N-Carbamoylputrescine | cytosol | 3.5.3.12 | WP_034211076.1 | -
N-carbamoylputrescine amidohydrolase | 2 H+ + 2 H2O + N-Carbamoylputrescine => Bicarbonate + Ammonium + Putrescine | cytosol | - | WP_034211074.1 | -
Allantoinase | Allantoin + H2O => Allantoate + H+ | cytosol | 3.5.2.5 | WP_052575012.1 | -
GLYCL 2 | CO2 + 5,10-Methylenetetrahydrofolate + NADH + Ammonium => Glycine + NAD+ + 5,6,7,8-Tetrahydrofolate | cytosol | 2.1.2.10 | WP_034214747.1 | -
Nitrate reductase (Menaquinol-8) (periplasm) | Menaquinol 8 [cytosol] + Nitrate [periplasm] => Menaquinone 8 [cytosol] + H2O [periplasm] + Nitrite [periplasm] | several | 1.7.99.4 | - | -
Nitrite Reductase (Menaquinole-8, periplasm) | 3 Menaquinol 8 [cytosol] + 2 H+ [periplasm] + Nitrite [periplasm] => 3 Menaquinone 8 [cytosol] + 2 H2O [periplasm] + Ammonium [periplasm] | several | - | - | -
Nitric Oxide reductase (cytochrome b) periplasmic | Menaquinol 8 [cytosol] + 2 Nitric oxide [periplasm] => Menaquinone 8 [cytosol] + H2O [periplasm] + Nitrous oxide [periplasm] | several | - | WP_034210282.1 | -
Ureidoglycolate hydrolase | 2 H+ + H2O + (-)-Ureidoglycolate => CO2 + Glyoxylate + 2 Ammonium | cytosol | 3.5.3.19 | - | -

Genes: WP_034211076.1, WP_052575012.1, WP_034211074.1, WP_034214747.1, WP_034210282.1

Subsystem: Nitrogen metabolism